D-alanine biosynthesis in Polynucleobacter hirudinilacicola

Class: Amino-acid biosynthesis. Proteins placed by automatic annotation (unreviewed entries).

Sub-pathway: D-alanine from L-alanine
Step 1 of 1: alanine racemase (EC 5.1.1.1). Genes: B6A14_08000 (A0A210RYW0)
  L-alanine = D-alanine [RHEA:20249]
